One subsystem of Path2Models BMID000000141317, a genome-scale metabolic model of Cenarchaeum symbiosum (strain A): 1 reaction and 3 genes.
The model assigns no subsystems; reactions are grouped by the KEGG pathway of their KEGG reaction, so a group may be only a fragment of its pathway. Arrows are two-way because the pipeline did not curate directions.

1. Urea amidohydrolase, EC 3.5.1.5
   2 H(+) + urea + H2O <-> CO(2) + 2 NH4(+)  (intracellular)
   Genes: CENSYa_0454 or CENSYa_0455 or CENSYa_0456

Subsystem: Atrazine degradation